Organism: Musa acuminata
Source: MapMan bin assignment (PLAZA 5.0)

3-hydroxypropionate dehydrogenase (1):
Ma09_g31030

MapMan bin: Amino acid metabolism > degradation > branched-chain amino acid > isoleucine
Identifier: 4.2.7.7
Parent bin: Amino acid metabolism > degradation > branched-chain amino acid
Child terms with annotated genes: Amino acid metabolism > degradation > branched-chain amino acid > isoleucine > 3-hydroxypropionate dehydrogenase (1)
